# Phenylalanine metabolism - Paenibacillus bovis
KEGG pathway pbv00360
Organism: Paenibacillus bovis (Prokaryotes > Bacteria > Bacilli > Paenibacillus)
Genes are placed on KEGG's reference pathway by orthology. The organism may not use every step.
Class: Metabolism > Amino acid metabolism

## Reactions
- 4-Hydroxy-2-oxopentanoate => Acetaldehyde. Acetaldehyde + Pyruvate <=> 4-Hydroxy-2-oxopentanoate (R00750, EC 4.1.3.39). Catalysed by 4-hydroxy 2-oxovalerate aldolase: AR543_09205.
- (3S)-3-Hydroxyadipyl-CoA => 3-Oxoadipyl-CoA. (3S)-3-Hydroxyadipyl-CoA + NAD+ <=> 3-Oxoadipyl-CoA + NADH + H+ (R06941, EC 1.1.1.157). Catalysed by 3-hydroxybutyryl-CoA dehydrogenase: AR543_16295.
- Phenylpyruvate <=> L-Phenylalanine. L-Phenylalanine + 2-Oxoglutarate <=> Phenylpyruvate + L-Glutamate (R00694, EC 2.6.1.9). Catalysed by histidinol-phosphate aminotransferase: AR543_16480.
- D-Phenylalanine <=> Phenylpyruvate. D-Phenylalanine + 2-Oxoglutarate <=> Phenylpyruvate + D-Glutamate (R01582, EC 2.6.1.21). Catalysed by D-alanine transaminase: AR543_15860.
- 2-Phenylacetamide => Phenylacetic acid. 2-Phenylacetamide + H2O <=> Phenylacetic acid + Ammonia (R02540, EC 3.5.1.4). Catalysed by amidase: AR543_04810, AR543_03710, AR543_09620, AR543_05800.
